Organism: Candidatus Coatesbacteria bacterium, genome GCA_020348885.1 (Other_Bacteria); 6 of 9 orthologous groups of one pathway present.

- NadB, Aspartate oxidase (COG0029; EC 1.4.3.16): JSW52_07340 (UCE26171.1, 536 aa), JSW52_09315 (UCE26538.1, 555 aa), JSW52_11665 (UCE26986.1, 542 aa)
  L-aspartate + O2 = iminosuccinate + H2O2
- NadA, Quinolinate synthase (COG0379; EC 2.5.1.72): JSW52_09520 (UCE26577.1, 313 aa)
  iminosuccinate + dihydroxyacetone phosphate = quinolinate + phosphate + 2 H2O + H(+)
- NadC, Nicotinate-nucleotide pyrophosphorylase (COG0157; EC 2.4.2.19): JSW52_09525 (UCE28442.1, 269 aa)
  nicotinate beta-D-ribonucleotide + CO2 + diphosphate = quinolinate + 5-phospho-alpha-D-ribose 1-diphosphate + 2 H(+)
- NadD, Nicotinate mononucleotide adenylyltransferase (COG1057; EC 2.7.7.18): JSW52_03080 (UCE27753.1, 197 aa)
  nicotinate beta-D-ribonucleotide + ATP + H(+) = deamido-NAD(+) + diphosphate
- NadE, NAD+ synthase (COG0171; EC 6.3.1.5): JSW52_01885 (UCE27528.1, 276 aa)
  deamido-NAD(+) + NH4(+) + ATP = AMP + diphosphate + NAD(+) + H(+)
- PncC, Nicotinamide mononucleotide deamidase (COG1546; EC 3.5.1.42): JSW52_02595 (UCE27658.1, 428 aa)
  beta-nicotinamide D-ribonucleotide + H2O = nicotinate beta-D-ribonucleotide + NH4(+)
Not found in this genome: PncB (COG1488), NadR (COG1056), NadR3 (COG3172)

Pathway or system: NAD biosynthesis.
